Butanoate metabolism in Thermobifida fusca YX
Subsystem of EMBL GEMs Thermobifida fusca YX, a genome-scale metabolic model of Thermobifida fusca YX. It holds 3 reactions and 2 genes.
The model file names no subsystems; reactions are grouped by the subsystem or pathway that their identifiers have in BiGG, VMH, KEGG or MetaCyc, so a group may be only a fragment of its pathway.

reaction | equation | compartment | EC | gene rule | PMID
ACTD: Acetoin dehydrogenase | NAD+ + R Acetoin → H+ + NADH + Diacetyl | cytosol | 1.1.1.303 | TFU_RS06395 | -
ACTDa: Acetoin dehydrogenase | NADP+ + R Acetoin → H+ + NADPH + Diacetyl | cytosol | - | TFU_RS06395 | -
HCO3E: HCO3 equilibration reaction | CO2 + H2O ⇌ H+ + Bicarbonate | cytosol | 4.2.1.1 | WP_041428137.1 (can also be spontaneous) | -

Genes: TFU_RS06395, WP_041428137.1